Organism: Terribacillus halophilus. Proteins placed by automatic annotation (unreviewed entries).

Sub-pathway: phenylpyruvate from prephenate
Step 1 of 1: prephenate dehydratase (EC 4.2.1.51). Genes: pheA (SAMN05421663_107123, A0A1G6SHQ7)
  prephenate + H(+) = 3-phenylpyruvate + CO2 + H2O [RHEA:21648]

Pathway: L-phenylalanine biosynthesis (amino-acid biosynthesis) in Terribacillus halophilus.
